# Porphyrin metabolism - Rouxiella badensis subsp. acadiensis
KEGG pathway rbad00860
Organism: Rouxiella badensis subsp. acadiensis (Prokaryotes > Bacteria > Enterobacteria > Rouxiella)
Projected from a reference pathway through KEGG orthologs, so not all of it need apply to this organism.
Class: Metabolism > Metabolism of cofactors and vitamins

Heme biosynthesis, plants and bacteria, glutamate => heme (module M00121, complete in this genome)
Step 1: L-Glutamate => L-Glutamyl-tRNA(Glu). tRNA(Glu) + L-Glutamate + ATP <=> L-Glutamyl-tRNA(Glu) + Diphosphate + AMP (R05578, EC 6.1.1.17). Catalysed by glutamyl-tRNA synthetase: gltX (H2866_02020).
Step 2: L-Glutamyl-tRNA(Glu) => (S)-4-Amino-5-oxopentanoate. L-Glutamyl-tRNA(Glu) + NADPH + H+ <=> (S)-4-Amino-5-oxopentanoate + tRNA(Glu) + NADP+ (R04109, EC 1.2.1.70). Catalysed by glutamyl-tRNA reductase: hemA (H2866_17315).
Step 3: (S)-4-Amino-5-oxopentanoate => 5-Aminolevulinate. 5-Aminolevulinate <=> (S)-4-Amino-5-oxopentanoate (R02272, EC 5.4.3.8). Catalysed by glutamate-1-semialdehyde 2,1-aminomutase: hemL (H2866_11470).
Step 4: 5-Aminolevulinate => Porphobilinogen. 2 5-Aminolevulinate <=> Porphobilinogen + 2 H2O (R00036, EC 4.2.1.24). Catalysed by porphobilinogen synthase: hemB (H2866_22385).
Step 5: Porphobilinogen => Hydroxymethylbilane. 4 Porphobilinogen + H2O <=> Hydroxymethylbilane + 4 Ammonia (R00084, EC 2.5.1.61). Catalysed by hydroxymethylbilane synthase: hemC (H2866_08995).
Step 6: Hydroxymethylbilane => Uroporphyrinogen III. Hydroxymethylbilane <=> Uroporphyrinogen III + H2O (R03165, EC 4.2.1.75). Catalysed by uroporphyrinogen-III synthase: hemD (H2866_08990).
Step 7: Uroporphyrinogen III => Coproporphyrinogen III. Uroporphyrinogen III <=> Coproporphyrinogen III + 4 CO2 (R03197, EC 4.1.1.37). Catalysed by uroporphyrinogen decarboxylase: hemE (H2866_09490).
Step 8: Coproporphyrinogen III => Protoporphyrinogen IX. Coproporphyrinogen III + Oxygen <=> Protoporphyrinogen IX + 2 CO2 + 2 H2O (R03220, EC 1.3.3.3). Catalysed by coproporphyrinogen III oxidase: hemF (H2866_02200). Alternatively: Coproporphyrinogen III + 2 S-Adenosyl-L-methionine <=> Protoporphyrinogen IX + 2 CO2 + 2 L-Methionine + 2 5'-Deoxyadenosine (R06895, EC 1.3.98.3). Catalysed by oxygen-independent coproporphyrinogen III oxidase: hemN (H2866_08255).
Step 9: Protoporphyrinogen IX => Protoporphyrin. Protoporphyrinogen IX + 3 Quinone <=> Protoporphyrin + 3 Hydroquinone (R09489, EC 1.3.5.3). Catalysed by menaquinone-dependent protoporphyrinogen oxidase: hemG (H2866_09340).
Step 10: Protoporphyrin => Heme. Protoporphyrin + Fe2+ <=> Heme + 2 H+ (R00310, EC 4.98.1.1). Catalysed by protoporphyrin/coproporphyrin ferrochelatase: hemH (H2866_12890).

Siroheme biosynthesis, glutamyl-tRNA => siroheme (module M00846, complete in this genome)
Step 1: L-Glutamyl-tRNA(Glu) => (S)-4-Amino-5-oxopentanoate. Reaction R04109 (hemA), as in step 2 of module M00121.
Step 2: (S)-4-Amino-5-oxopentanoate => 5-Aminolevulinate. Reaction R02272 (hemL), as in step 3 of module M00121.
Step 3: 5-Aminolevulinate => Porphobilinogen. Reaction R00036 (hemB), as in step 4 of module M00121.
Step 4: Porphobilinogen => Hydroxymethylbilane. Reaction R00084 (hemC), as in step 5 of module M00121.
Step 5: Hydroxymethylbilane => Uroporphyrinogen III. Reaction R03165 (hemD), as in step 6 of module M00121.
Step 6: Uroporphyrinogen III => Precorrin 2. 2 S-Adenosyl-L-methionine + Uroporphyrinogen III <=> 2 S-Adenosyl-L-homocysteine + Precorrin 2 (R03194, EC 2.1.1.107). Catalysed by uroporphyrin-III C-methyltransferase / precorrin-2 dehydrogenase / sirohydrochlorin ferrochelatase: cobA (H2866_06780), cobA (H2866_11615); uroporphyrin-III C-methyltransferase: hemX (H2866_08985).
Step 7: Precorrin 2 => Sirohydrochlorin. Precorrin 2 + NAD+ <=> Sirohydrochlorin + NADH + H+ (R03947, EC 1.3.1.76). Catalysed by uroporphyrin-III C-methyltransferase / precorrin-2 dehydrogenase / sirohydrochlorin ferrochelatase: cobA.
Step 8: Sirohydrochlorin => Siroheme. Siroheme + 2 H+ <=> Fe2+ + Sirohydrochlorin (R02864, EC 4.99.1.4). Catalysed by uroporphyrin-III C-methyltransferase / precorrin-2 dehydrogenase / sirohydrochlorin ferrochelatase: cobA.

Further reactions
* Cob(II)yrinate a,c diamide => Adenosyl cobyrinate a,c diamide. 2 ATP + 2 Cob(II)yrinate a,c diamide + [Reduced NADPH---hemoprotein reductase] <=> 2 Triphosphate + 2 Adenosyl cobyrinate a,c diamide + [Oxidized NADPH---hemoprotein reductase] (R12184, EC 2.5.1.17). Catalysed by cob(I)alamin adenosyltransferase: cobO (H2866_16470).
* Coproporphyrin III => Fe-coproporphyrin III. Fe-coproporphyrin III + 2 H+ <=> Coproporphyrin III + Fe2+ (R11329, EC 4.99.1.9). Catalysed by protoporphyrin/coproporphyrin ferrochelatase: hemH.
* Glycine => 5-Aminolevulinate. Succinyl-CoA + Glycine <=> 5-Aminolevulinate + CoA + CO2 (R00830, EC 2.3.1.37). Catalysed by 5-aminolevulinate synthase: hemA (H2866_17150).
* Cob(I)yrinate a,c diamide => Adenosyl cobyrinate a,c diamide. Cob(I)yrinate a,c diamide + ATP <=> Adenosyl cobyrinate a,c diamide + Triphosphate (R05220, EC 2.5.1.17). Catalysed by cob(I)alamin adenosyltransferase: cobO.
* Uroporphyrinogen I => Coproporphyrinogen I. Uroporphyrinogen I <=> Coproporphyrinogen I + 4 CO2 (R04972, EC 4.1.1.37). Catalysed by uroporphyrinogen decarboxylase: hemE.
* Fe2+ => Fe3+. Oxygen + 4 Fe2+ + 4 H+ <=> 4 Fe3+ + 2 H2O (R00078, EC 1.16.3.1). Catalysed by bacterioferritin: bfr (H2866_06580).
* Heme => Heme O. Heme + H2O + trans,trans-Farnesyl diphosphate <=> Heme O + Diphosphate (R07411, EC 2.5.1.141). Catalysed by heme o synthase: cyoE (H2866_12605).
* Cob(I)alamin => Cobamide coenzyme. ATP + Cob(I)alamin <=> Triphosphate + Cobamide coenzyme (R01492, EC 2.5.1.17). Catalysed by cob(I)alamin adenosyltransferase: cobO.
* Cobinamide => Adenosyl cobinamide. ATP + Cobinamide <=> Triphosphate + Adenosyl cobinamide (R07268, EC 2.5.1.17). Catalysed by cob(I)alamin adenosyltransferase: cobO.

Modules complete in this genome
* Heme biosynthesis, plants and bacteria, glutamate => heme (M00121)
* Siroheme biosynthesis, glutamyl-tRNA => siroheme (M00846)
